MapMan bin: Amino acid metabolism > biosynthesis > aspartate family > asparagine
Species: Asparagus officinalis
Database: MapMan bin assignment (PLAZA 5.0)
Identifier: 4.1.2.1
Parent bin: Amino acid metabolism > biosynthesis > aspartate family
Child terms with annotated genes: Amino acid metabolism > biosynthesis > aspartate family > asparagine > glutamine-dependent asparagine synthetase (4); Amino acid metabolism > biosynthesis > aspartate family > asparagine > L-asparaginase (2); Amino acid metabolism > biosynthesis > aspartate family > asparagine > asparagine aminotransaminase (2); Amino acid metabolism > biosynthesis > aspartate family > asparagine > omega-amidase (1)

Amino acid metabolism > biosynthesis > aspartate family > asparagine > glutamine-dependent asparagine synthetase (4):
evm.TU.AsparagusV1_07.693.V1.1, evm.TU.AsparagusV1_01.2293.V1.1, evm.TU.AsparagusV1_07.692.V1.1, evm.TU.AsparagusV1_02.278.V1.1

Amino acid metabolism > biosynthesis > aspartate family > asparagine > L-asparaginase (2):
evm.TU.AsparagusV1_06.2005.V1.1, evm.TU.AsparagusV1_07.801.V1.1

Amino acid metabolism > biosynthesis > aspartate family > asparagine > asparagine aminotransaminase (2):
evm.TU.AsparagusV1_01.3298.V1.1, evm.TU.AsparagusV1_05.1510.V1.1

Amino acid metabolism > biosynthesis > aspartate family > asparagine > omega-amidase (1):
evm.TU.AsparagusV1_07.3631.V1.1
